One subsystem of EMBL GEMs Geodermatophilus saharensis DSM 45423, a genome-scale metabolic model of Geodermatophilus saharensis DSM 45423: 3 reactions and 8 genes.
The model file names no subsystems; reactions are grouped by the subsystem or pathway that their identifiers have in BiGG, VMH, KEGG or MetaCyc, so a group may be only a fragment of its pathway.

1. Acetyl-CoA synthase (propionate), EC 6.2.1.17
   ATP + CoA + Propionate (n-C3:0) → AMP + Propanoyl-CoA + Diphosphate  (cytosol)
   Genes: WP_089402838.1 or WP_089405060.1 or WP_089406000.1

2. Propionyl-CoA carboxylase, EC 6.4.1.3
   ATP + Bicarbonate + Propanoyl-CoA → ADP + H+ + (S)-Methylmalonyl-CoA + Phosphate  (cytosol)
   Genes: (WP_089403105.1 and WP_089403215.1) or (WP_089403214.1 and WP_089403616.1)

3. (S)-Methylmalonate semialdehyde:NAD+ oxidoreductase (CoA-propanoylating), EC 1.2.1.27
   CoA + NAD+ + (S)-Methylmalonate semialdehyde → CO2 + NADH + Propanoyl-CoA  (cytosol)
   Genes: WP_089403778.1

Genes: WP_089402838.1, WP_089405060.1, WP_089406000.1, WP_089403778.1, WP_089403105.1, WP_089403215.1, WP_089403214.1, WP_089403616.1

Subsystem: Propanoate metabolism